Organism: Amycolatopsis lurida NRRL 2430. Proteins placed by automatic annotation (unreviewed entries).

Sub-pathway: 1-deoxy-D-xylulose 5-phosphate from D-glyceraldehyde 3-phosphate and pyruvate
Step 1 of 1: 1-deoxy-D-xylulose-5-phosphate synthase (EC 2.2.1.7). Genes: dxs (BB31_06710, A0A2P2FZ76)
  D-glyceraldehyde 3-phosphate + pyruvate + H(+) = 1-deoxy-D-xylulose 5-phosphate + CO2 [RHEA:12605]

Not placed at a step:
Other members. Genes: BB31_28235 (A0A2P2FM50)

Pathway: 1-deoxy-D-xylulose 5-phosphate biosynthesis (metabolic intermediate biosynthesis) in Amycolatopsis lurida NRRL 2430.
